UMP biosynthesis via de novo pathway in Saitozyma podzolica

Class: Pyrimidine metabolism. Proteins placed by automatic annotation (unreviewed entries).

Sub-pathway: (S)-dihydroorotate from bicarbonate
Step 2 of 3: aspartate carbamoyltransferase (EC 2.1.3.2); carbamoyl-phosphate synthase (glutamine-hydrolyzing) (EC 6.3.5.5); carbamoyl-phosphate synthase (ammonia) (EC 6.3.4.16); glutaminase (EC 3.5.1.2). Genes: EHS25_006948 (A0A427XRD4)
  carbamoyl phosphate + L-aspartate = N-carbamoyl-L-aspartate + phosphate + H(+) [RHEA:20013]
  hydrogencarbonate + L-glutamine + 2 ATP + H2O = carbamoyl phosphate + L-glutamate + 2 ADP + phosphate + 2 H(+) [RHEA:18633]
  hydrogencarbonate + NH4(+) + 2 ATP = carbamoyl phosphate + 2 ADP + phosphate + 2 H(+) [RHEA:18029]
  L-glutamine + H2O = L-glutamate + NH4(+) [RHEA:15889]

Sub-pathway: orotate from (S)-dihydroorotate (quinone route)
Step 1 of 1: dihydroorotate dehydrogenase (quinone) (EC 1.3.5.2). Genes: URA9 (EHS25_002970, A0A427YCE6)
  (S)-dihydroorotate + a quinone = orotate + a quinol [RHEA:30187]

Sub-pathway: UMP from orotate
Step 2 of 2: orotidine-5'-phosphate decarboxylase (EC 4.1.1.23). Genes: URA3 (EHS25_007456, A0A427YPT2)
  orotidine 5'-phosphate + H(+) = UMP + CO2 [RHEA:11596]

Not placed at a step:
Other members. Genes: EHS25_006054 (A0A427XTQ9), URA5 (EHS25_009778, A0A427YK94)
